UDP-alpha-D-glucuronate biosynthesis in Glaciihabitans tibetensis

Class: Nucleotide-sugar biosynthesis. Proteins placed by automatic annotation (unreviewed entries).

Sub-pathway: UDP-alpha-D-glucuronate from UDP-alpha-D-glucose
Step 1 of 1: UDP-glucose 6-dehydrogenase (EC 1.1.1.22). Genes: B0I08_11238 (A0A2T0V3A0)
  UDP-alpha-D-glucose + 2 NAD(+) + H2O = UDP-alpha-D-glucuronate + 2 NADH + 3 H(+) [RHEA:23596]
